Riboflavin biosynthesis in Desulfobotulus alkaliphilus

Class: Cofactor biosynthesis. Proteins placed by automatic annotation (unreviewed entries).

Sub-pathway: 2-hydroxy-3-oxobutyl phosphate from D-ribulose 5-phosphate
Step 1 of 1: 3,4-dihydroxy-2-butanone-4-phosphate synthase (EC 4.1.99.12); GTP cyclohydrolase II (EC 3.5.4.25). Genes: ribBA (LZ24_00405, A0A562S6P1)
  D-ribulose 5-phosphate = (2S)-2-hydroxy-3-oxobutyl phosphate + formate + H(+) [RHEA:18457]
  GTP + 4 H2O = 2,5-diamino-6-hydroxy-4-(5-phosphoribosylamino)-pyrimidine + formate + 2 phosphate + 3 H(+) [RHEA:23704]

Sub-pathway: 5-amino-6-(D-ribitylamino)uracil from GTP
Step 2 of 4: diaminohydroxyphosphoribosylaminopyrimidine deaminase (EC 3.5.4.26); 5-amino-6-(5-phosphoribosylamino)uracil reductase (EC 1.1.1.193). Genes: LZ24_00403 (A0A562S604)
  2,5-diamino-6-hydroxy-4-(5-phosphoribosylamino)-pyrimidine + H2O + H(+) = 5-amino-6-(5-phospho-D-ribosylamino)uracil + NH4(+) [RHEA:21868]
  5-amino-6-(5-phospho-D-ribitylamino)uracil + NADP(+) = 5-amino-6-(5-phospho-D-ribosylamino)uracil + NADPH + H(+) [RHEA:17845]

Sub-pathway: riboflavin from 2-hydroxy-3-oxobutyl phosphate and 5-amino-6-(D-ribitylamino)uracil
Step 1 of 2: 6,7-dimethyl-8-ribityllumazine synthase (EC 2.5.1.78). Genes: ribH (LZ24_00406, A0A562S7U8)
  (2S)-2-hydroxy-3-oxobutyl phosphate + 5-amino-6-(D-ribitylamino)uracil = 6,7-dimethyl-8-(1-D-ribityl)lumazine + phosphate + 2 H2O + H(+) [RHEA:26152]
